Organism: Croceibacterium xixiisoli. Proteins placed by automatic annotation (unreviewed entries).

Sub-pathway: protein N(6)-(lipoyl)lysine from octanoyl-[acyl-carrier-protein]
Step 1 of 2: lipoyl(octanoyl) transferase (EC 2.3.1.181). Genes: lipB (GRI97_03400, A0A6I4TUS0)
  octanoyl-[ACP] + L-lysyl-[protein] = N(6)-octanoyl-L-lysyl-[protein] + holo-[ACP] + H(+) [RHEA:17665]
Step 2 of 2: lipoyl synthase (EC 2.8.1.8). Genes: lipA (GRI97_17680, A0A6I4U2G2)
  [[Fe-S] cluster scaffold protein carrying a second [4Fe-4S](2+) cluster] + N(6)-octanoyl-L-lysyl-[protein] + 2 oxidized [2Fe-2S]-[ferredoxin] + 2 S-adenosyl-L-methionine + 4 H(+) = [[Fe-S] cluster scaffold protein] + N(6)-[(R)-dihydrolipoyl]-L-lysyl-[protein] + 4 Fe(3+) + 2 hydrogen sulfide + 2 5'-deoxyadenosine + 2 L-methionine + 2 reduced [2Fe-2S]-[ferredoxin] [RHEA:16585]

Pathway: protein lipoylation via endogenous pathway (protein modification) in Croceibacterium xixiisoli.
